Organism: Dyadobacter psychrotolerans. Proteins placed by automatic annotation (unreviewed entries).

Member: molybdopterin adenylyltransferase (EC 2.7.7.75). Genes: E0F88_19090 (A0A4R5DM60)
  molybdopterin + ATP + H(+) = adenylyl-molybdopterin + diphosphate [RHEA:31331]
Member: molybdopterin molybdotransferase (EC 2.10.1.1). Genes: E0F88_19075 (A0A4R5DME6)
  adenylyl-molybdopterin + molybdate = Mo-molybdopterin + AMP + H(+) [RHEA:35047]
Member: GTP 3',8-cyclase (EC 4.1.99.22). Genes: moaA (E0F88_19095, A0A4R5DQ89)
  GTP + AH2 + S-adenosyl-L-methionine = (8S)-3',8-cyclo-7,8-dihydroguanosine 5'-triphosphate + 5'-deoxyadenosine + L-methionine + A + H(+) [RHEA:49576]

Pathway: molybdopterin biosynthesis (cofactor biosynthesis) in Dyadobacter psychrotolerans.
